Organism: Hydrogenobacter thermophilus TK-6. Proteins placed by automatic annotation (unreviewed entries).

Sub-pathway: phenylpyruvate from prephenate
Step 1 of 1: prephenate dehydratase (EC 4.2.1.51); chorismate mutase (EC 5.4.99.5). Genes: pheA (HTH_1397, D3DJ46)
  prephenate + H(+) = 3-phenylpyruvate + CO2 + H2O [RHEA:21648]
  chorismate = prephenate [RHEA:13897]

Pathway: L-phenylalanine biosynthesis (amino-acid biosynthesis) in Hydrogenobacter thermophilus TK-6.
